CTP biosynthesis via de novo pathway in Schizosaccharomyces japonicus yFS275

Class: Pyrimidine metabolism. Proteins placed by automatic annotation (unreviewed entries).

Sub-pathway: CTP from UDP
Step 2 of 2: CTP synthase (glutamine hydrolyzing) (EC 6.3.4.2). Genes: cts1 (SJAG_05024, B6K8E6)
  UTP + L-glutamine + ATP + H2O = CTP + L-glutamate + ADP + phosphate + 2 H(+) [RHEA:26426]
